Salmonella enterica subsp. enterica serovar Enteritidis OLF-00D989 87-1
============================================================

Carbohydrate-active enzymes of this genome, by CAZy family (locus or protein name [GenBank protein]).
Taxonomy ID: 149539
Lineage: cellular organisms; Bacteria; Pseudomonadati; Pseudomonadota; Gammaproteobacteria; Enterobacterales; Enterobacteriaceae; Salmonella; Salmonella enterica; Salmonella enterica subsp. enterica
Glycoside Hydrolases (GH) in 50 proteins; GlycosylTransferases (GT) in 43 proteins; Carbohydrate Esterases (CE) in 3 proteins; Carbohydrate-Binding Modules (CBM) in 13 proteins

GH1
  TV13_18630 [ANF20803.1]
  TV13_15010 [ANF20119.1]
GH3
  TV13_10970 [ANF19363.1]
  TV13_09560 [ANF19096.1]
GH4
  TV13_08955 [ANF18985.1]
  TV13_21130 [ANF21251.1]
GH8
  TV13_17825 [ANF20647.1]
GH13
  TV13_05410 [ANF18335.1]
  TV13_18085 (MalS) [ANF20697.1]
  TV13_07750 [ANF18764.1]
  TV13_21815 [ANF21379.1]
GH18+CBM5
  TV13_00090 [ANF17343.1]
GH19
  TV13_06005 (fragment) [ANF18440.1]
GH19+CBM73
  TV13_01205 [ANF17558.1]
GH23
  TV13_14105 [ANF19947.1]
  TV13_12960 [ANF19742.1]
  TV13_06400 [ANF18511.1]
  TV13_15315 (MltC) [ANF20178.1]
  TV13_22510 [ANF21503.1]
GH23+CBM50+CBM50
  TV13_01340 (MltD) [ANF17579.1]
GH24
  TV13_13410 [ANF19821.1]
  TV13_22825 (fragment) [ANF21729.1]
  TV13_17765 (fragment) [ANF20636.1]
  TV13_05930 [ANF18430.1]
GH31
  TV13_18505 [ANF20781.1]
  TV13_00210 [ANF17366.1]
  TV13_19770 [ANF20998.1]
GH33
  TV13_09315 [ANF19053.1]
GH37
  TV13_06415 (TreA) [ANF18514.1]
  TV13_17755 (TreF) [ANF20634.1]
GH43
  TV13_00770 [ANF17473.1]
GH73
  TV13_09700 (FlgJ) [ANF19123.1]
  TV13_18075 [ANF20696.1]
GH77
  TV13_17315 (MalQ) [ANF20550.1]
GH102
  TV13_14680 (MltA) [ANF20059.1]
GH103
  TV13_13870 [ANF19902.1]
GH105
  TV13_05670 [ANF18382.1]
GH108
  TV13_00080 [ANF17341.1]
  TV13_07235 [ANF18668.1]
GH127
  TV13_18160 [ANF20712.1]
GH186
  TV13_09860 (MdoG) [ANF19154.1]
  TV13_07410 (MdoD) [ANF18700.1]
GHnc
  TV13_18725 [ANF20822.1]
  TV13_22935 [ANF21765.1]
  TV13_09610 [ANF19105.1]
GT1
  TV13_13565 [ANF19849.1]
GT2
  TV13_12075 (fragment) [ANF19575.1]
  TV13_10570 [ANF19285.1]
  TV13_02735 [ANF17844.1]
  TV13_17835 (BcsA) [ANF20649.1]
  TV13_10695 [ANF19309.1]
  TV13_11575 [ANF19477.1]
  TV13_09855 [ANF19153.1]
  TV13_10715 [ANF19313.1]
  TV13_18300 [ANF20740.1]
  TV13_10560 [ANF19283.1]
GT4
  TV13_10640 [ANF19298.1]
  TV13_10565 [ANF19284.1]
  TV13_18375 [ANF20755.1]
  TV13_18335 [ANF20747.1]
  TV13_18360 [ANF20752.1]
  TV13_10670 [ANF19304.1]
GT5
  TV13_17420 (GlgA) [ANF20570.1]
GT8
  TV13_18350 [ANF20750.1]
  TV13_18355 [ANF20751.1]
GT9
  TV13_18325 [ANF20745.1]
  TV13_18320 [ANF20744.1]
  TV13_18380 [ANF20756.1]
GT19
  TV13_01185 (LpxB) [ANF17554.1]
GT20
  TV13_05585 [ANF18365.1]
GT26
  TV13_19345 [ANF20927.1]
GT28
  TV13_00660 (MurG) [ANF17451.1]
GT30
  TV13_18385 [ANF20757.1]
GT35
  TV13_17320 [ANF20551.1]
  TV13_17415 [ANF20569.1]
GT51
  TV13_12780 [ANF19709.1]
  TV13_17215 (MrcA) [ANF20531.1]
  TV13_00985 (MrcB) [ANF17514.1]
  TV13_16375 (MtgA) [ANF20374.1]
GT56
  TV13_19335 [ANF20925.1]
GT73
  TV13_18340 [ANF20748.1]
GT83
  TV13_11590 (ArnT) [ANF19480.1]
GT119
  TV13_00655 [ANF17450.1]
  TV13_03105 [ANF17918.1]
GT120
  TV13_19340 [ANF20926.1]
GT121
  TV13_18330 [ANF20746.1]
GTnc
  TV13_10705 [ANF19311.1]
  TV13_20490 [ANF21131.1]
CE8
  TV13_03790 [ANF18032.1]
CE9
  TV13_03330 (NagA) [ANF17952.1]
CE11
  TV13_00690 (LpxC) [ANF17457.1]
CBM34+GH13
  TV13_01970 [ANF17697.1]
CBM48+GH13
  TV13_07755 [ANF18765.1]
  TV13_17430 [ANF20572.1]
  TV13_07745 [ANF18763.1]
  TV13_17435 [ANF20573.1]
CBM50
  TV13_05775 [ANF18402.1]
  TV13_14940 [ANF21635.1]
  TV13_14340 (NlpD) [ANF19993.1]
  TV13_13680 [ANF19870.1]
CBM96
  TV13_21185 [ANF21262.1]